Organism: Mesomycoplasma neurolyticum. Proteins placed by automatic annotation (unreviewed entries).

Member: thymidylate synthase (EC 2.1.1.45). Genes: thyA (NCTC10166_00827, A0A449A6F7)
  dUMP + (6R)-5,10-methylene-5,6,7,8-tetrahydrofolate = 7,8-dihydrofolate + dTMP [RHEA:12104]

Pathway: dTTP biosynthesis (pyrimidine metabolism) in Mesomycoplasma neurolyticum.
